Phospholipid metabolism in Cellulomonas gilvus ATCC 13127

Class: Lipid metabolism. Proteins placed by automatic annotation (unreviewed entries).

Other members. Genes: Celgi_2054 (F7ZZR2), Celgi_1702 (F8A5Q8)
